A KEGG organism pathway
Organism: Methylococcus geothermalis (Prokaryotes > Bacteria > other Gammaproteobacteria > Methylococcus)
Genes are placed on KEGG's reference pathway by orthology. The organism may not use every step.

[Reaction sequence 1]
1. D-Fructose 6-phosphate => D-Glucosamine 6-phosphate. L-Glutamine + D-Fructose 6-phosphate <=> L-Glutamate + D-Glucosamine 6-phosphate (R00768, EC 2.6.1.16). Catalysed by glutamine---fructose-6-phosphate transaminase (isomerizing): glmS (GNH96_02440).
2. D-Glucosamine 6-phosphate <=> alpha-D-Glucosamine 1-phosphate. alpha-D-Glucosamine 1-phosphate <=> D-Glucosamine 6-phosphate (R02060, EC 5.4.2.10). Catalysed by phosphoglucosamine mutase: glmM (GNH96_06735).
3. alpha-D-Glucosamine 1-phosphate => N-Acetyl-alpha-D-glucosamine 1-phosphate. Acetyl-CoA + alpha-D-Glucosamine 1-phosphate <=> CoA + N-Acetyl-alpha-D-glucosamine 1-phosphate (R05332, EC 2.3.1.157). Catalysed by bifunctional UDP-N-acetylglucosamine pyrophosphorylase / glucosamine-1-phosphate N-acetyltransferase: glmU (GNH96_02435).
4. N-Acetyl-alpha-D-glucosamine 1-phosphate => UDP-N-acetyl-alpha-D-glucosamine. UTP + N-Acetyl-alpha-D-glucosamine 1-phosphate <=> Diphosphate + UDP-N-acetyl-alpha-D-glucosamine (R00416, EC 2.7.7.23). Catalysed by bifunctional UDP-N-acetylglucosamine pyrophosphorylase / glucosamine-1-phosphate N-acetyltransferase: glmU.
5. UDP-N-acetyl-alpha-D-glucosamine => UDP-N-acetyl-3-(1-carboxyvinyl)-D-glucosamine. Phosphoenolpyruvate + UDP-N-acetyl-alpha-D-glucosamine <=> UDP-N-acetyl-3-(1-carboxyvinyl)-D-glucosamine + Orthophosphate (R00660, EC 2.5.1.7). Catalysed by UDP-N-acetylglucosamine 1-carboxyvinyltransferase: murA (GNH96_07320).
6. UDP-N-acetyl-3-(1-carboxyvinyl)-D-glucosamine => UDP-N-acetylmuramate. UDP-N-acetylmuramate + NAD+ <=> UDP-N-acetyl-3-(1-carboxyvinyl)-D-glucosamine + NADH + H+ (R03191, EC 1.3.1.98). Catalysed by UDP-N-acetylmuramate dehydrogenase: murB (GNH96_05780). Alternatively: UDP-N-acetylmuramate + NADP+ <=> UDP-N-acetyl-3-(1-carboxyvinyl)-D-glucosamine + NADPH + H+ (R03192, EC 1.3.1.98). Catalysed by UDP-N-acetylmuramate dehydrogenase: murB.

[Reaction sequence 2]
1. alpha-D-Glucose => alpha-D-Glucose 6-phosphate. ATP + alpha-D-Glucose <=> ADP + alpha-D-Glucose 6-phosphate (R01786, EC 2.7.1.2). Catalysed by glucokinase: glk (GNH96_11585).
2. alpha-D-Glucose 6-phosphate <=> D-Glucose 1-phosphate. D-Glucose 1-phosphate <=> alpha-D-Glucose 6-phosphate (R00959, EC 5.4.2.2). Catalysed by phosphoglucomutase: GNH96_15140; phosphomannomutase / phosphoglucomutase: GNH96_00515.
3. D-Glucose 1-phosphate <=> UDP-glucose. UTP + D-Glucose 1-phosphate <=> Diphosphate + UDP-glucose (R00289, EC 2.7.7.9). Catalysed by UTP--glucose-1-phosphate uridylyltransferase: galU (GNH96_06365).

[Reaction sequence 3]
1. D-Fructose 6-phosphate <=> D-Mannose 6-phosphate. D-Mannose 6-phosphate <=> D-Fructose 6-phosphate (R00772, EC 5.3.1.8). Catalysed by mannose-1-phosphate guanylyltransferase / mannose-6-phosphate isomerase: GNH96_06985.
2. D-Mannose 6-phosphate <=> D-Mannose 1-phosphate (R01818, EC 5.4.2.8). Catalysed by phosphomannomutase / phosphoglucomutase: GNH96_00515.
3. D-Mannose 1-phosphate <=> GDP-mannose. GTP + D-Mannose 1-phosphate <=> Diphosphate + GDP-mannose (R00885, EC 2.7.7.13). Catalysed by mannose-1-phosphate guanylyltransferase / mannose-6-phosphate isomerase: GNH96_06985.

[Reaction sequence 4]
1. UDP-glucose => UDP-glucuronate. UDP-glucose + H2O + 2 NAD+ <=> UDP-glucuronate + 2 NADH + 2 H+ (R00286, EC 1.1.1.22). Catalysed by UDPglucose 6-dehydrogenase: GNH96_05490.
2. UDP-glucuronate <=> UDP-D-galacturonate (R01385, EC 5.1.3.6). Catalysed by UDP-glucuronate 4-epimerase: GNH96_05670.

[Reaction sequence 5 (genes listed for only part of it)]
1. 1,6-Anhydro-N-acetyl-beta-muramate => N-Acetylmuramic acid 6-phosphate. Reaction R12755. No gene is listed for this step.
2. N-Acetylmuramic acid 6-phosphate => N-Acetylmuramate. Reaction R11785. No gene is listed for this step.
3. N-Acetylmuramate => N-Acetylmuramic acid alpha-1-phosphate. N-Acetylmuramate + ATP <=> N-Acetylmuramic acid alpha-1-phosphate + ADP (R11024, EC 2.7.1.221). Catalysed by N-acetylmuramate 1-kinase: GNH96_15175.
4. N-Acetylmuramic acid alpha-1-phosphate => UDP-N-acetylmuramate. N-Acetylmuramic acid alpha-1-phosphate + UTP <=> UDP-N-acetylmuramate + Diphosphate (R11025, EC 2.7.7.99). Catalysed by N-acetyl-alpha-D-muramate 1-phosphate uridylyltransferase: GNH96_15180.

[Further reactions]
* UDP-glucose <=> UDP-alpha-D-galactose (R00291, EC 5.1.3.2). Catalysed by UDP-glucose 4-epimerase: galE (GNH96_05660).
* Chitin => N-Acetyl-D-glucosamine. Chitin + H2O <=> N-Acetyl-D-glucosamine + Chitin (R01206, EC 3.2.1.14). Catalysed by chitinase: GNH96_09560.
* N-Acetyl-D-glucosamine => N-Acetyl-alpha-D-glucosamine 1-phosphate. N-Acetyl-D-glucosamine + ATP <=> N-Acetyl-alpha-D-glucosamine 1-phosphate + ADP (R08968, EC 2.7.1.162, 2.7.1.-). Catalysed by N-acetylmuramate 1-kinase: GNH96_15175.
* Chitin => Chitobiose. Chitin + H2O <=> Chitobiose + Chitin (R02334, EC 3.2.1.14). Catalysed by chitinase: GNH96_09560.
* Chitobiose => N-Acetyl-D-glucosamine. Chitobiose + H2O <=> 2 N-Acetyl-D-glucosamine (R00022, EC 3.2.1.52). Catalysed by beta-N-acetylhexosaminidase: nagZ (GNH96_07225).
* alpha-D-Glucose 6-phosphate <=> beta-D-Fructose 6-phosphate (R02740, EC 5.3.1.9). Catalysed by glucose-6-phosphate isomerase: GNH96_09860.
* alpha-D-Glucose 6-phosphate <=> D-Fructose 6-phosphate (R13199, EC 5.3.1.9). Catalysed by glucose-6-phosphate isomerase: GNH96_09860.
* D-Glucose 1-phosphate <=> ADP-glucose. ATP + D-Glucose 1-phosphate <=> Diphosphate + ADP-glucose (R00948, EC 2.7.7.27). Catalysed by glucose-1-phosphate adenylyltransferase: glgC (GNH96_09280).
* GDP-L-fucose <=> GDP-4-dehydro-6-deoxy-D-mannose. GDP-L-fucose + NADP+ <=> GDP-4-dehydro-6-deoxy-D-mannose + NADPH + H+ (R05692, EC 1.1.1.271). Catalysed by GDP-L-fucose synthase: GNH96_12230, GNH96_12260.
* D-Fructose => D-Fructose 6-phosphate. ATP + D-Fructose <=> ADP + D-Fructose 6-phosphate (R00760, EC 2.7.1.4). Catalysed by fructokinase: GNH96_05950.

[Other genes on the map]
* GNH96_04945: aminotransferase class I/II-fold pyridoxal phosphate-dependent enzyme [K13010; EC 2.6.1.102]

[Compounds on the reference map, across all species]
UDP-glucose; D-Glucose; UDP-N-acetyl-alpha-D-glucosamine; UDP-alpha-D-galactose; D-Fructose 6-phosphate; D-Fructose; GDP-mannose; D-Glucose 1-phosphate; CMP-N-acetylneuraminate; N-Acetyl-D-glucosamine; D-Mannose; UDP-glucuronate; D-Xylose; UDP-D-xylose; D-Glucuronate; UDP-N-acetyl-D-galactosamine; D-Arabinose; L-Arabinose; alpha-D-Glucose; N-Acetylneuraminate; D-Mannose 6-phosphate; GDP-L-fucose; D-Glucosamine; D-Galacturonate; D-Glucosamine 6-phosphate; N-Acetyl-D-glucosamine 6-phosphate; GDP-glucose; alpha-D-Galactose 1-phosphate; Chitin; ADP-glucose; CDP-glucose; UDP-D-galacturonate; D-Mannose 1-phosphate; N-Acetyl-D-mannosamine; alpha-D-Glucose 6-phosphate; Pectin; Chitosan; UDP-L-arabinose; GDP-D-mannuronate; alpha-D-Galactose; Ferricytochrome b5; Ferrocytochrome b5; L-Fucose; UDP-N-acetylmuramate; N-Acetyl-D-galactosamine; UDP-N-acetyl-D-mannosamine; CDP-4-dehydro-6-deoxy-D-glucose; GDP-4-dehydro-6-deoxy-D-mannose; UDP-apiose; Chitobiose; CDP-abequose; UDP-L-rhamnose; GDP-L-galactose; 1,4-beta-D-Xylan; Arabinan; N-Acetylmuramate; GDP-6-deoxy-D-talose; L-Fucose 1-phosphate; GDP-6-deoxy-D-mannose; N-Glycoloyl-neuraminate; CDP-3,6-dideoxy-D-glucose; CDP-3,6-dideoxy-D-mannose; CMP-N-glycoloylneuraminate; UDP-alpha-D-galactofuranose; beta-L-Arabinose 1-phosphate; 1-Phospho-alpha-D-galacturonate; UDP-4-dehydro-6-deoxy-D-glucose; N-Acetyl-D-mannosamine 6-phosphate; CDP-4-dehydro-3,6-dideoxy-D-glucose; N-Acetyl-alpha-D-glucosamine 1-phosphate; UDP-N-acetyl-2-amino-2-deoxy-D-glucuronate; UDP-2-acetamido-4-dehydro-2,6-dideoxyglucose; UDP-2-acetamido-4-amino-2,4,6-trideoxy-alpha-D-glucose; UDP-N-acetyl-3-(1-carboxyvinyl)-D-glucosamine; D-Glucuronate 1-phosphate; D-Glucosaminide; alpha-D-Glucosamine 1-phosphate; UDP-N-acetyl-D-mannosaminouronate; N-Acetylneuraminate 9-phosphate; D-Galactosamine 6-phosphate; UDP-6-sulfoquinovose; UDP-N-acetyl-D-galactosaminuronic acid; GDP-L-gulose; UDP-L-Ara4N; UDP-L-Ara4FN; UDP-L-Ara4O; Undecaprenyl phosphate alpha-L-Ara4FN; Undecaprenyl phosphate alpha-L-Ara4N; alpha-D-Arabinopyranose 1-phosphate; N-Acetylmuramic acid 6-phosphate; GDP-D-arabinopyranose; CDP-4-dehydro-3,6-dideoxy-D-glucose epimer; CDP-ascarylose; UDP-4-keto-rhamnose; N-Acetyl-alpha-D-galactosamine 1-phosphate; UDP-L-arabinofuranose; UDP-2,3-diacetamido-2,3-dideoxy-alpha-D-glucuronate; UDP-2,3-diacetamido-2,3-dideoxy-alpha-D-mannuronate; 1,6-Anhydro-N-acetyl-beta-muramate; UDP-2-acetamido-2,6-dideoxy-beta-L-arabino-hexos-4-ulose; UDP-4-amino-4,6-dideoxy-N-acetyl-beta-L-altrosamine; UDP-2,4-bis(acetamido)-2,4,6-trideoxy-beta-L-altropyranose; 2,4-Bis(acetamido)-2,4,6-trideoxy-beta-L-altropyranose; Pseudaminic acid; CMP-pseudaminic acid; UDP-N,N'-diacetylbacillosamine; UDP-2-acetamido-3-amino-2,3-dideoxy-alpha-D-glucuronate; UDP-2-acetamido-2-deoxy-alpha-D-ribo-hex-3-uluronate; N,N'-Diacetyllegionaminate; CMP-N,N'-diacetyllegionaminate; 2,4-Diacetamido-2,4,6-trideoxy-D-mannopyranose; GDP-4-amino-4,6-dideoxy-alpha-D-mannose; GDP-4-acetamido-4,6-dideoxy-alpha-D-mannose; 3-Deoxy-D-glycero-D-galacto-non-2-ulopyranosonate; N-Acetylmuramic acid alpha-1-phosphate; 3-Deoxy-D-glycero-D-galacto-non-2-ulopyranosonate 9-phosphate; CMP-3-deoxy-D-glycero-D-galacto-non-2-ulopyranosonate; alpha-D-Galactosamine 1-phosphate

The pathway described above: Amino sugar and nucleotide sugar metabolism - Methylococcus geothermalis
KEGG pathway metu00520
Class: Metabolism > Carbohydrate metabolism

[Modules complete in this genome]
* UDP-Glc biosynthesis, Glc => UDP-Glc (M00549)
* UDP-GlcNAc biosynthesis, prokaryotes, Fru-6P => UDP-GlcNAc (M00909)
* UDP-MurNAc biosynthesis, Fru-6P => UDP-MurNAc (M00995)
* UDP-GlcA/GalA biosynthesis, UDP-Glc => UDP-GlcA => UDP-GalA (M00999)
* GDP-Man biosynthesis, Fru-6P => GDP-Man (M01000)

[Related pathways]
* Glycolysis / Gluconeogenesis; Pentose and glucuronate interconversions; Fructose and mannose metabolism; Galactose metabolism; Ascorbate and aldarate metabolism; Starch and sucrose metabolism; Polyketide sugar unit biosynthesis; Acarbose and validamycin biosynthesis; Lipopolysaccharide biosynthesis; Peptidoglycan biosynthesis
